Clusters of the STRING functional association network
Organism: Streptomyces sclerotialus

Citrate cycle (TCA cycle): GCA_000720555_01214; GCA_000720555_01215; GCA_000720555_01216; GCA_000720555_01217; GCA_000720555_01246; GCA_000720555_01260; GCA_000720555_01261; GCA_000720555_01336; GCA_000720555_02580; GCA_000720555_02953; GCA_000720555_03062; GCA_000720555_03178; GCA_000720555_03805; GCA_000720555_03806; GCA_000720555_03807; GCA_000720555_03990; GCA_000720555_04812; GCA_000720555_04813; GCA_000720555_06054; GCA_000720555_06379; GCA_000720555_06382; GCA_000720555_06429
Tricarboxylic acid cycle, and Fumarate reductase flavoprotein C-term: GCA_000720555_01214; GCA_000720555_01215; GCA_000720555_01216; GCA_000720555_01217; GCA_000720555_01260; GCA_000720555_01261; GCA_000720555_01336; GCA_000720555_04812; GCA_000720555_04813; GCA_000720555_06054; GCA_000720555_06379; GCA_000720555_06382
Tricarboxylic acid cycle enzyme complex, and Succinate dehydrogenase/Fumarate reductase transmembrane subunit: GCA_000720555_01214; GCA_000720555_01260; GCA_000720555_01261; GCA_000720555_04812; GCA_000720555_04813; GCA_000720555_06382
Phosphoenolpyruvate carboxykinase activity, and Tricarboxylic acid cycle: GCA_000720555_01246; GCA_000720555_02580; GCA_000720555_03062; GCA_000720555_03178; GCA_000720555_03990; GCA_000720555_06429
2-oxoglutarate synthase activity, and 3Fe-4S: GCA_000720555_00348; GCA_000720555_03506; GCA_000720555_04784; GCA_000720555_04980; GCA_000720555_04981
Mixed, incl. Oxidoreductase activity, acting on the aldehyde or oxo group of donors, disulfide as acceptor, and 2-oxoacid dehydrogenases acyltransferase (catalytic domain): GCA_000720555_00410; GCA_000720555_00750; GCA_000720555_02491; GCA_000720555_03670; GCA_000720555_03724; GCA_000720555_03994; GCA_000720555_04081; GCA_000720555_04280; GCA_000720555_04396; GCA_000720555_05298; GCA_000720555_05574; GCA_000720555_05575; GCA_000720555_05576; GCA_000720555_05589; GCA_000720555_05590; GCA_000720555_05591; GCA_000720555_05803; GCA_000720555_05834; GCA_000720555_07038; GCA_000720555_07039; GCA_000720555_07040; GCA_000720555_07130
Oxidoreductase activity, acting on the aldehyde or oxo group of donors, disulfide as acceptor, and 2-oxoacid dehydrogenases acyltransferase (catalytic domain): GCA_000720555_02491; GCA_000720555_03670; GCA_000720555_03994; GCA_000720555_04280; GCA_000720555_05574; GCA_000720555_05575; GCA_000720555_05576; GCA_000720555_05589; GCA_000720555_05590; GCA_000720555_05591; GCA_000720555_07038; GCA_000720555_07039; GCA_000720555_07040; GCA_000720555_07130
Mixed, incl. e3 binding domain, and Dihydrolipoyl dehydrogenase activity: GCA_000720555_03670; GCA_000720555_03994; GCA_000720555_05574; GCA_000720555_05576; GCA_000720555_05590
Oxidoreductase activity, acting on the aldehyde or oxo group of donors, disulfide as acceptor, and e3 binding domain: GCA_000720555_04280; GCA_000720555_05575; GCA_000720555_05589; GCA_000720555_05591; GCA_000720555_07130
Pyruvate phosphate dikinase, AMP/ATP-binding domain, and Malic enzyme activity: GCA_000720555_00410; GCA_000720555_00750; GCA_000720555_03724; GCA_000720555_04396; GCA_000720555_05803
Branched-chain amino acid biosynthetic process: GCA_000720555_00572; GCA_000720555_01800; GCA_000720555_01880; GCA_000720555_02606; GCA_000720555_02682; GCA_000720555_04058; GCA_000720555_04068; GCA_000720555_04079; GCA_000720555_04112; GCA_000720555_04113; GCA_000720555_05362; GCA_000720555_05613; GCA_000720555_06634; GCA_000720555_06635; GCA_000720555_06636; GCA_000720555_06791; GCA_000720555_06792; GCA_000720555_06819; GCA_000720555_06827; GCA_000720555_06828; GCA_000720555_06953; GCA_000720555_07075
Branched-chain amino acid biosynthesis, and Valine biosynthetic process: GCA_000720555_00572; GCA_000720555_01800; GCA_000720555_02606; GCA_000720555_02682; GCA_000720555_04068; GCA_000720555_05613; GCA_000720555_06634; GCA_000720555_06635; GCA_000720555_06636; GCA_000720555_06791; GCA_000720555_06792; GCA_000720555_06819; GCA_000720555_06827; GCA_000720555_06828; GCA_000720555_06953; GCA_000720555_07075
Branched-chain amino acid biosynthesis: GCA_000720555_02606; GCA_000720555_05613; GCA_000720555_06791; GCA_000720555_06792; GCA_000720555_06819; GCA_000720555_06827; GCA_000720555_06828; GCA_000720555_07075
Valine biosynthetic process: GCA_000720555_00572; GCA_000720555_06634; GCA_000720555_06635; GCA_000720555_06636; GCA_000720555_06953
Mixed, incl. Cytosolic large ribosomal subunit, and Translation initiation factor activity: GCA_000720555_00575; GCA_000720555_01527; GCA_000720555_03016; GCA_000720555_03206; GCA_000720555_04271; GCA_000720555_04909; GCA_000720555_04910; GCA_000720555_04914; GCA_000720555_04915; GCA_000720555_04916; GCA_000720555_04920; GCA_000720555_04921; GCA_000720555_04924; GCA_000720555_04930; GCA_000720555_04932; GCA_000720555_04938
Aldehyde dehydrogenase family, and acetyl-CoA metabolic process: GCA_000720555_00076; GCA_000720555_00077; GCA_000720555_00848; GCA_000720555_01245; GCA_000720555_01314; GCA_000720555_02242; GCA_000720555_02401; GCA_000720555_02497; GCA_000720555_02686; GCA_000720555_03164; GCA_000720555_03444; GCA_000720555_03833; GCA_000720555_03841; GCA_000720555_04831; GCA_000720555_04832; GCA_000720555_05453; GCA_000720555_05454; GCA_000720555_05819; GCA_000720555_06180; GCA_000720555_06314; GCA_000720555_06526; GCA_000720555_06617; GCA_000720555_06863; GCA_000720555_06964; GCA_000720555_06967; GCA_000720555_06975; GCA_000720555_06981; GCA_000720555_07123; GCA_000720555_07124; GCA_000720555_07125; GCA_000720555_07126
Aldehyde dehydrogenase family, and acetyl-CoA metabolic process: GCA_000720555_00076; GCA_000720555_00077; GCA_000720555_00848; GCA_000720555_01245; GCA_000720555_01314; GCA_000720555_02242; GCA_000720555_02401; GCA_000720555_02497; GCA_000720555_03164; GCA_000720555_03444; GCA_000720555_03833; GCA_000720555_03841; GCA_000720555_05453; GCA_000720555_05454; GCA_000720555_05819; GCA_000720555_06526; GCA_000720555_06617; GCA_000720555_06964; GCA_000720555_06967; GCA_000720555_06975; GCA_000720555_06981; GCA_000720555_07123; GCA_000720555_07124; GCA_000720555_07125; GCA_000720555_07126
acetyl-CoA metabolic process, and beta-Alanine metabolism: GCA_000720555_00076; GCA_000720555_00077; GCA_000720555_00848; GCA_000720555_01245; GCA_000720555_01314; GCA_000720555_02242; GCA_000720555_02401; GCA_000720555_02497; GCA_000720555_03164; GCA_000720555_03444; GCA_000720555_03833; GCA_000720555_05453; GCA_000720555_05454; GCA_000720555_05819; GCA_000720555_06526; GCA_000720555_06617; GCA_000720555_06964; GCA_000720555_06967
Gamma-aminobutyric acid metabolic process, and Aldehyde dehydrogenase family: GCA_000720555_00076; GCA_000720555_00077; GCA_000720555_01314; GCA_000720555_02242; GCA_000720555_02497
acetyl-CoA metabolic process: GCA_000720555_00848; GCA_000720555_03444; GCA_000720555_05453; GCA_000720555_05454; GCA_000720555_05819
Cytosolic large ribosomal subunit, and Cytosolic small ribosomal subunit: GCA_000720555_04271; GCA_000720555_04914; GCA_000720555_04915; GCA_000720555_04916; GCA_000720555_04920; GCA_000720555_04921; GCA_000720555_04924; GCA_000720555_04932
Primary amine oxidase activity, and Aldehyde dehydrogenase family: GCA_000720555_02686; GCA_000720555_04831; GCA_000720555_04832; GCA_000720555_06180; GCA_000720555_06314; GCA_000720555_06863
Mixed, incl. Catalase activity, and FAD linked oxidases, C-terminal domain: GCA_000720555_00041; GCA_000720555_00042; GCA_000720555_00043; GCA_000720555_00044; GCA_000720555_00045; GCA_000720555_00047; GCA_000720555_00351; GCA_000720555_00527; GCA_000720555_00768; GCA_000720555_01347; GCA_000720555_01690; GCA_000720555_02381; GCA_000720555_02763; GCA_000720555_02927; GCA_000720555_04709; GCA_000720555_05832; GCA_000720555_06019; GCA_000720555_06645; GCA_000720555_07092
Mixed, incl. Catalase activity, and FAD linked oxidases, C-terminal domain: GCA_000720555_00351; GCA_000720555_00527; GCA_000720555_00768; GCA_000720555_01347; GCA_000720555_01690; GCA_000720555_02381; GCA_000720555_02763; GCA_000720555_02927; GCA_000720555_04709; GCA_000720555_05832; GCA_000720555_06019; GCA_000720555_06645; GCA_000720555_07092
Catalase activity, and Lactate oxidation: GCA_000720555_00351; GCA_000720555_00768; GCA_000720555_01690; GCA_000720555_02927; GCA_000720555_05832
Mixed, incl. FMN-dependent dehydrogenase, and Monocarboxylic acid transmembrane transporter activity: GCA_000720555_00527; GCA_000720555_01347; GCA_000720555_02381; GCA_000720555_02763; GCA_000720555_06019; GCA_000720555_06645
Mixed, incl. Pyruvate flavodoxin/ferredoxin oxidoreductase, thiamine diP-bdg, and Hemerythrin HHE cation binding domain: GCA_000720555_00042; GCA_000720555_00043; GCA_000720555_00044; GCA_000720555_00045; GCA_000720555_00047
Mixed, incl. Peptidyl-lysine acetylation, and Oxalate metabolic process: GCA_000720555_05923; GCA_000720555_05924; GCA_000720555_05925; GCA_000720555_05926; GCA_000720555_05927
LUD domain, and Cysteine-rich domain: GCA_000720555_02102; GCA_000720555_02103; GCA_000720555_02104; GCA_000720555_02106; GCA_000720555_02107; GCA_000720555_02108; GCA_000720555_02109; GCA_000720555_02281; GCA_000720555_02282; GCA_000720555_02283; GCA_000720555_05374; GCA_000720555_05375; GCA_000720555_05376; GCA_000720555_05523
LUD domain, and Cysteine-rich domain: GCA_000720555_02102; GCA_000720555_02103; GCA_000720555_02104; GCA_000720555_02281; GCA_000720555_02282; GCA_000720555_02283
NAD-binding of NADP-dependent 3-hydroxyisobutyrate dehydrogenase, and Glyoxylate metabolic process: GCA_000720555_00731; GCA_000720555_00732; GCA_000720555_00802; GCA_000720555_00803; GCA_000720555_01307; GCA_000720555_02427; GCA_000720555_04299; GCA_000720555_05013; GCA_000720555_05833; GCA_000720555_06149; GCA_000720555_07218
NAD-binding of NADP-dependent 3-hydroxyisobutyrate dehydrogenase, and Glyoxylate metabolic process: GCA_000720555_00731; GCA_000720555_00732; GCA_000720555_01307; GCA_000720555_04299; GCA_000720555_06149; GCA_000720555_07218
Valine, leucine and isoleucine degradation, and 3-hydroxyacyl-CoA dehydrogenase, C-terminal domain: GCA_000720555_00095; GCA_000720555_00096; GCA_000720555_00141; GCA_000720555_00349; GCA_000720555_00651; GCA_000720555_00652; GCA_000720555_00736; GCA_000720555_00737; GCA_000720555_00836; GCA_000720555_00867; GCA_000720555_01338; GCA_000720555_01629; GCA_000720555_01630; GCA_000720555_02160; GCA_000720555_02161; GCA_000720555_02162; GCA_000720555_02261; GCA_000720555_02265; GCA_000720555_02305; GCA_000720555_02418; GCA_000720555_02594; GCA_000720555_02596; GCA_000720555_02600; GCA_000720555_02740; GCA_000720555_02805; GCA_000720555_02806; GCA_000720555_02807; GCA_000720555_02808; GCA_000720555_02809; GCA_000720555_02810; GCA_000720555_02811; GCA_000720555_03328; GCA_000720555_03601; GCA_000720555_04042; GCA_000720555_04236; GCA_000720555_04850; GCA_000720555_04865; GCA_000720555_05022; GCA_000720555_05215; GCA_000720555_05216; GCA_000720555_05217; GCA_000720555_05218; GCA_000720555_05234; GCA_000720555_05412; GCA_000720555_05427; GCA_000720555_05477; GCA_000720555_06038; GCA_000720555_06039; GCA_000720555_06068; GCA_000720555_06078; GCA_000720555_06238; GCA_000720555_06239; GCA_000720555_06254; GCA_000720555_06456; GCA_000720555_06665; GCA_000720555_06783; GCA_000720555_06897
Valine, leucine and isoleucine degradation, and 3-hydroxyacyl-CoA dehydrogenase, C-terminal domain: GCA_000720555_00095; GCA_000720555_00096; GCA_000720555_00349; GCA_000720555_00651; GCA_000720555_00652; GCA_000720555_00836; GCA_000720555_00867; GCA_000720555_01338; GCA_000720555_01629; GCA_000720555_01630; GCA_000720555_02261; GCA_000720555_02265; GCA_000720555_02305; GCA_000720555_02418; GCA_000720555_02594; GCA_000720555_02596; GCA_000720555_02600; GCA_000720555_02740; GCA_000720555_02805; GCA_000720555_02806; GCA_000720555_02807; GCA_000720555_02808; GCA_000720555_02809; GCA_000720555_02810; GCA_000720555_02811; GCA_000720555_03328; GCA_000720555_03601; GCA_000720555_04042; GCA_000720555_04236; GCA_000720555_04850; GCA_000720555_04865; GCA_000720555_05022; GCA_000720555_05215; GCA_000720555_05216; GCA_000720555_05217; GCA_000720555_05218; GCA_000720555_05234; GCA_000720555_05412; GCA_000720555_05427; GCA_000720555_05477; GCA_000720555_06038; GCA_000720555_06039; GCA_000720555_06068; GCA_000720555_06078; GCA_000720555_06238; GCA_000720555_06239; GCA_000720555_06254; GCA_000720555_06456; GCA_000720555_06665; GCA_000720555_06783; GCA_000720555_06897
Fatty acid degradation, and 3-hydroxyacyl-CoA dehydrogenase, C-terminal domain: GCA_000720555_00095; GCA_000720555_00096; GCA_000720555_00349; GCA_000720555_00651; GCA_000720555_00652; GCA_000720555_00836; GCA_000720555_00867; GCA_000720555_01338; GCA_000720555_01629; GCA_000720555_01630; GCA_000720555_02261; GCA_000720555_02265; GCA_000720555_02305; GCA_000720555_02418; GCA_000720555_02594; GCA_000720555_02596; GCA_000720555_02600; GCA_000720555_02740; GCA_000720555_02806; GCA_000720555_03328; GCA_000720555_03601; GCA_000720555_04042; GCA_000720555_04236; GCA_000720555_04850; GCA_000720555_04865; GCA_000720555_05022; GCA_000720555_05215; GCA_000720555_05216; GCA_000720555_05217; GCA_000720555_05218; GCA_000720555_05234; GCA_000720555_05412; GCA_000720555_05427; GCA_000720555_05477; GCA_000720555_06038; GCA_000720555_06039; GCA_000720555_06068; GCA_000720555_06078; GCA_000720555_06238; GCA_000720555_06239; GCA_000720555_06254; GCA_000720555_06456; GCA_000720555_06665; GCA_000720555_06783; GCA_000720555_06897
